Penicillin and cephalosporin biosynthesis - Janthinobacterium aestuarii
KEGG pathway jae00311
Organism: Janthinobacterium aestuarii (Prokaryotes > Bacteria > Betaproteobacteria > Janthinobacterium)
The steps and any description are KEGG's general ones. This genome's genes are matched to them by orthology.
Only part of this genome's gene assignments is listed here.
Class: Metabolism > Biosynthesis of other secondary metabolites

Penicillins (Penams) and cephalosporins (cephems) are beta-lactam antibiotics containing 6-aminopenicillanate (6-APA) and 7-aminocephalosporanate (7-ACA) nuclei, respectively. 6-APA and 7-ACA are key intermediates for a variety of semisynthetic penicillin and cephalosporin derivatives. Penicillins are produced only by fungi, while cephalosporins (including cephamycins) are produced by fungi and bacteria. Both antibiotics are synthesized from L-2-aminoadipate, L-cysteine and L-valine through a common pathway. It starts with the condensation of these three amino acids by the non-ribosomal peptide synthetase to form the tripeptide delta-(L-2-aminoadipyl)-L-cysteinyl-D-valine (ACV). The linear ACV tripeptide is then converted to bicyclic isopenicillin N by isopenicillin N synthase, in which the beta-lactam ring is formed. Isopenicillin N is the branch point of penicillin and cephalosporin pathways.

Reactions
Penicillin => Penicilloic acid. Penicillin + H2O <=> Penicilloic acid (R06363, EC 3.5.2.6). Catalysed by beta-lactamase class A: bla (OPV09_07165).
